Protein lipoylation via endogenous pathway in Jiangella aurantiaca

Class: Protein modification. Proteins placed by automatic annotation (unreviewed entries).

Sub-pathway: protein N(6)-(lipoyl)lysine from octanoyl-[acyl-carrier-protein]
Step 1 of 2: lipoyl(octanoyl) transferase (EC 2.3.1.181). Genes: lipB (E1262_20200, A0A4R5A7L7)
  octanoyl-[ACP] + L-lysyl-[protein] = N(6)-octanoyl-L-lysyl-[protein] + holo-[ACP] + H(+) [RHEA:17665]
Step 2 of 2: lipoyl synthase (EC 2.8.1.8). Genes: lipA (E1262_20195, A0A4R5A8B8)
  [[Fe-S] cluster scaffold protein carrying a second [4Fe-4S](2+) cluster] + N(6)-octanoyl-L-lysyl-[protein] + 2 oxidized [2Fe-2S]-[ferredoxin] + 2 S-adenosyl-L-methionine + 4 H(+) = [[Fe-S] cluster scaffold protein] + N(6)-[(R)-dihydrolipoyl]-L-lysyl-[protein] + 4 Fe(3+) + 2 hydrogen sulfide + 2 5'-deoxyadenosine + 2 L-methionine + 2 reduced [2Fe-2S]-[ferredoxin] [RHEA:16585]
